# Base excision repair - Kordia sp. SMS9
KEGG pathway kos03410
Organism: Kordia sp. SMS9 (Prokaryotes > Bacteria > Bacteroidota > Kordia)
The steps and any description are KEGG's general ones. This genome's genes are matched to them by orthology.
Class: Genetic Information Processing > Replication and repair

Genes:
  nth (KORDIASMS9_03961): endonuclease III [K10773; EC 3.2.2.-, 4.2.99.18]
  ung (KORDIASMS9_03568): uracil-DNA glycosylase [K03648; EC 3.2.2.27]
  mutY (KORDIASMS9_00696): adenine DNA glycosylase [K03575; EC 3.2.2.31]
  tag (KORDIASMS9_00647): DNA-3-methyladenine glycosylase 1 [K01246; EC 3.2.2.20]
  exoA (KORDIASMS9_00735): exodeoxyribonuclease [K01142; EC 3.1.11.2]
  polA (KORDIASMS9_01678): DNA polymerase I [K02335; EC 2.7.7.7]
  recJ (KORDIASMS9_01036): single-stranded-DNA-specific exonuclease RecJ [K07462; EC 3.1.-.-]
  ligA (KORDIASMS9_03212): DNA ligase [K01972; EC 6.5.1.2]
